A KEGG organism pathway
Organism: Marinobacterium aestuarii (Prokaryotes > Bacteria > other Gammaproteobacteria > Marinobacterium)
Genes are placed on KEGG's reference pathway by orthology. The organism may not use every step.

Reaction sequence 1:
Step 1: Phosphoenolpyruvate + CO2 => Oxaloacetate. Orthophosphate + Oxaloacetate <=> H2O + Phosphoenolpyruvate + CO2 (R00345, EC 4.1.1.31). Catalysed by phosphoenolpyruvate carboxylase: A8C75_17290.
Step 2: Oxaloacetate => (S)-Malate. (S)-Malate + NAD+ <=> Oxaloacetate + NADH + H+ (R00342, EC 1.1.1.37). Catalysed by malate dehydrogenase: A8C75_09385, A8C75_07480.

Reaction sequence 2 (genes listed for only part of it):
Step 1: CO2 + D-Ribulose 1,5-bisphosphate => 3-Phospho-D-glycerate. Reaction R00024. No gene is listed for this step.
Step 2: 3-Phospho-D-glycerate => 3-Phospho-D-glyceroyl phosphate. ATP + 3-Phospho-D-glycerate <=> ADP + 3-Phospho-D-glyceroyl phosphate (R01512, EC 2.7.2.3). Catalysed by phosphoglycerate kinase: A8C75_01520.
Step 3: 3-Phospho-D-glyceroyl phosphate => D-Glyceraldehyde 3-phosphate. D-Glyceraldehyde 3-phosphate + Orthophosphate + NAD+ <=> 3-Phospho-D-glyceroyl phosphate + NADH + H+ (R01061, EC 1.2.1.12). Catalysed by glyceraldehyde 3-phosphate dehydrogenase (phosphorylating): A8C75_08005, A8C75_11770.
Step 4: D-Glyceraldehyde 3-phosphate <=> Glycerone phosphate (R01015, EC 5.3.1.1). Catalysed by triosephosphate isomerase (TIM): A8C75_22280, A8C75_14585.
Step 5: D-Glyceraldehyde 3-phosphate + Glycerone phosphate => D-Fructose 1,6-bisphosphate. D-Fructose 1,6-bisphosphate <=> Glycerone phosphate + D-Glyceraldehyde 3-phosphate (R01068, EC 4.1.2.13). Catalysed by fructose-bisphosphate aldolase, class I: A8C75_12535; fructose-bisphosphate aldolase, class II: A8C75_01525.
Step 6: D-Fructose 1,6-bisphosphate => D-Fructose 6-phosphate. D-Fructose 1,6-bisphosphate + H2O <=> D-Fructose 6-phosphate + Orthophosphate (R00762, EC 3.1.3.11). Catalysed by fructose-1,6-bisphosphatase I: A8C75_05555.
Step 7: D-Fructose 6-phosphate + D-Glyceraldehyde 3-phosphate <=> D-Erythrose 4-phosphate + D-Xylulose 5-phosphate (R01067, EC 2.2.1.1). Catalysed by transketolase: A8C75_00435, A8C75_00440, A8C75_00470, A8C75_01510, A8C75_14685.
Step 8: D-Erythrose 4-phosphate + Glycerone phosphate => Sedoheptulose 1,7-bisphosphate. Sedoheptulose 1,7-bisphosphate <=> Glycerone phosphate + D-Erythrose 4-phosphate (R01829, EC 4.1.2.13). Catalysed by fructose-bisphosphate aldolase, class I: A8C75_12535; fructose-bisphosphate aldolase, class II: A8C75_01525.
Step 9: From the product of step 7: D-Erythrose 4-phosphate + D-Fructose 6-phosphate => Sedoheptulose 7-phosphate + D-Glyceraldehyde 3-phosphate. Sedoheptulose 7-phosphate + D-Glyceraldehyde 3-phosphate <=> D-Erythrose 4-phosphate + D-Fructose 6-phosphate (R08575, EC 2.2.1.2). Catalysed by transaldolase: A8C75_14690, A8C75_07220.
Step 10: From the product of step 8: Sedoheptulose 1,7-bisphosphate => Sedoheptulose 7-phosphate. Reaction R01845. No gene is listed for this step.
Step 11: Sedoheptulose 7-phosphate + D-Glyceraldehyde 3-phosphate <=> D-Ribose 5-phosphate + D-Xylulose 5-phosphate (R01641, EC 2.2.1.1). Catalysed by transketolase: A8C75_00435, A8C75_00440, A8C75_00470, A8C75_01510, A8C75_14685.
Step 12: D-Ribose 5-phosphate <=> D-Ribulose 5-phosphate (R01056, EC 5.3.1.6). Catalysed by ribose 5-phosphate isomerase A: A8C75_21775.
Step 13: From the product of step 11: D-Xylulose 5-phosphate => D-Ribulose 5-phosphate. D-Ribulose 5-phosphate <=> D-Xylulose 5-phosphate (R01529, EC 5.1.3.1). Catalysed by ribulose-phosphate 3-epimerase: A8C75_04550.
Step 14: D-Ribulose 5-phosphate => D-Ribulose 1,5-bisphosphate. Reaction R01523. No gene is listed for this step.

Further reactions:
* Oxaloacetate => Phosphoenolpyruvate. ATP + Oxaloacetate <=> ADP + Phosphoenolpyruvate + CO2 (R00341, EC 4.1.1.49). Catalysed by phosphoenolpyruvate carboxykinase (ATP): A8C75_21720.
* (S)-Malate <=> Pyruvate + CO2. (S)-Malate + NADP+ <=> Pyruvate + CO2 + NADPH + H+ (R00216, EC 1.1.1.40). Catalysed by malate dehydrogenase (oxaloacetate-decarboxylating)(NADP+): A8C75_01940.

This pathway is Carbon fixation in photosynthetic organisms - Marinobacterium aestuarii.
KEGG pathway mars00710
Class: Metabolism > Energy metabolism

Modules complete in this genome:
* CAM (Crassulacean acid metabolism), dark (M00168)
